L-lysine biosynthesis via AAA pathway in Flavobacterium sinopsychrotolerans

Class: Amino-acid biosynthesis. Proteins placed by automatic annotation (unreviewed entries).

Sub-pathway: L-lysine from L-alpha-aminoadipate (fungal route)
Step 3 of 3: saccharopine dehydrogenase (NAD(+), L-lysine-forming) (EC 1.5.1.7). Genes: SAMN04487942_1468 (A0A1H8L182)
  L-saccharopine + NAD(+) + H2O = L-lysine + 2-oxoglutarate + NADH + H(+) [RHEA:12440]
